# Naphthalene degradation - Pseudomonas monsensis
KEGG pathway pmoe00626
Organism: Pseudomonas monsensis (Prokaryotes > Bacteria > other Gammaproteobacteria > Pseudomonas)
Genes are placed on KEGG's reference pathway by orthology. The organism may not use every step.
Class: Metabolism > Xenobiotics biodegradation and metabolism

Reactions
* 1-Hydroxymethylnaphthalene => 1-Naphthaldehyde. 1-Hydroxymethylnaphthalene + NAD+ <=> 1-Naphthaldehyde + NADH + H+ (R06917, EC 1.1.1.1). Catalysed by S-(hydroxymethyl)glutathione dehydrogenase / alcohol dehydrogenase: HV782_006695; alcohol dehydrogenase, propanol-preferring: HV782_014615; alcohol dehydrogenase: yiaY (HV782_007575).
* (2-Naphthyl)methanol => 2-Naphthaldehyde. (2-Naphthyl)methanol + NAD+ <=> 2-Naphthaldehyde + NADH + H+ (R06927, EC 1.1.1.1). Catalysed by S-(hydroxymethyl)glutathione dehydrogenase / alcohol dehydrogenase: HV782_006695; alcohol dehydrogenase, propanol-preferring: HV782_014615; alcohol dehydrogenase: yiaY.

Compounds on the reference map, across all species
Catechol; Succinyl-CoA; 2,5-Dihydroxybenzoate; Salicylate; Naphthalene; (2-Naphthyl)methanol; 2,3-Dihydroxytoluene; Naphthalene-1,2-diol; 1-Hydroxy-2-naphthoate; cis-1,2-Dihydronaphthalene-1,2-diol; Salicylaldehyde; trans-o-Hydroxybenzylidenepyruvate; 2-Hydroxychromene-2-carboxylate; 4-Methylcatechol; 1-Methylnaphthalene; cis-1,2-Dihydroxy-1,2-dihydro-8-methylnaphthalene; 1,2-Dihydroxy-8-methylnaphthalene; 2-Hydroxy-8-methylchromene-2-carboxylate; 2-Hydroxy-3-methylbenzalpyruvate; 3-Methylsalicylaldehyde; 3-Methylsalicylate; 1-Hydroxymethylnaphthalene; 1-Naphthaldehyde; 1-Naphthoic acid; cis-1,2-Dihydroxy-1,2-dihydro-8-carboxynaphthalene; 1,2-Dihydroxy-8-carboxynaphthalene; 2-Carboxy-2-hydroxy-8-carboxychromene; 2-Hydroxy-3-carboxybenzalpyruvate; 3-Formylsalicylic acid; 2-Hydroxyisophthalic acid; 2-Methylnaphthalene; 2-Naphthaldehyde; 4-Formylsalicylic acid; 2-Naphthoic acid; cis-1,2-Dihydroxy-1,2-dihydro-7-methylnaphthalene; 4-Methylsalicylate; cis-1,2-Dihydroxy-1,2-dihydro-7-hydroxymethylnaphthalene; 1,2-Dihydroxy-7-hydroxymethylnaphthalene; 2-Hydroxy-7-hydroxymethylchromene-2-carboxylate; 2-Hydroxy-4-hydroxymethylbenzalpyruvate; 4-Hydroxymethylsalicylaldehyde; 4-Hydroxymethylsalicylate; 4-Hydroxymethylcatechol; 5,6,7,8-Tetrahydro-2-naphthoic acid; cis-2-Carboxycyclohexyl-acetic acid; Decahydro-2-naphthoic acid; Tetralin; 2-Naphtylmethylsuccinic acid; Naphthyl-2-methyl-succinyl-CoA; Naphthyl-2-methylene-succinyl-CoA; Naphthyl-2-hydroxymethyl-succinyl CoA; Naphthyl-2-oxomethyl-succinyl-CoA; 2-Naphthoyl-CoA; 1,6-Naphthalenedisulfonic acid; 2,6-Naphthalenedisulfonic acid; 1,2-Dihydroxynaphthalene-6-sulfonate; (Z)-4-(2-Hydroxy-5-sulfonatophenyl)-2-oxo-3-butenoate; 5-Sulfosalicylate; 1-Naphthalenesulfonic acid; 2-Naphthalenesulfonic acid

Related pathways
* Tyrosine metabolism; Benzoate degradation
